Organism: Mycetocola reblochoni REB411. Proteins placed by automatic annotation (unreviewed entries).

Sub-pathway: L-homoserine from L-aspartate
Step 1 of 3: aspartate kinase (EC 2.7.2.4). Genes: FM119_08165 (A0A1R4JLE6)
  L-aspartate + ATP = 4-phospho-L-aspartate + ADP [RHEA:23776]
Step 2 of 3: aspartate-semialdehyde dehydrogenase (EC 1.2.1.11). Genes: asd (FM119_08160, A0A1R4JL97)
  L-aspartate 4-semialdehyde + phosphate + NADP(+) = 4-phospho-L-aspartate + NADPH + H(+) [RHEA:24284]
Step 3 of 3: homoserine dehydrogenase (EC 1.1.1.3). Genes: FM119_09350 (A0A1R4JT73)
  L-homoserine + NAD(+) = L-aspartate 4-semialdehyde + NADH + H(+) [RHEA:15757]
  L-homoserine + NADP(+) = L-aspartate 4-semialdehyde + NADPH + H(+) [RHEA:15761]

Sub-pathway: O-acetyl-L-homoserine from L-homoserine
Step 1 of 1: homoserine O-acetyltransferase (EC 2.3.1.31). Genes: metXA (FM119_09225, A0A1R4JST8)
  L-homoserine + acetyl-CoA = O-acetyl-L-homoserine + CoA [RHEA:13701]

Pathway: L-methionine biosynthesis via de novo pathway (amino-acid biosynthesis) in Mycetocola reblochoni REB411.
